Organism: Physcomitrium patens
Source: MapMan bin assignment (MapMan store resource 542)

Genes assigned to this bin (1):
- pp3c24_4430v3.1

MapMan bin: RNA processing > organelle machinery > RNA modification > C-to-U RNA editing > PPR-type RNA editing factor activities > RNA editing factor (PDM2)
Identifier: 16.6.2.2.4.60
Parent bin: RNA processing > organelle machinery > RNA modification > C-to-U RNA editing > PPR-type RNA editing factor activities
